Organism: Gracilibacillus oryzae. Proteins placed by automatic annotation (unreviewed entries).

Sub-pathway: dimethylallyl diphosphate from (2E)-4-hydroxy-3-methylbutenyl diphosphate
Step 1 of 1: 4-hydroxy-3-methylbut-2-enyl diphosphate reductase (EC 1.17.7.4). Genes: ispH (F9U64_15890, A0A7C8GSE2)
  isopentenyl diphosphate + 2 oxidized [2Fe-2S]-[ferredoxin] + H2O = (2E)-4-hydroxy-3-methylbut-2-enyl diphosphate + 2 reduced [2Fe-2S]-[ferredoxin] + 2 H(+) [RHEA:24488]
  dimethylallyl diphosphate + 2 oxidized [2Fe-2S]-[ferredoxin] + H2O = (2E)-4-hydroxy-3-methylbut-2-enyl diphosphate + 2 reduced [2Fe-2S]-[ferredoxin] + 2 H(+) [RHEA:24825]

Pathway: dimethylallyl diphosphate biosynthesis (isoprenoid biosynthesis) in Gracilibacillus oryzae.
